[NiFe] hydrogenase maturation in Microcystis aeruginosa NIES-843

Class: Protein modification. Proteins placed by automatic annotation (unreviewed entries).

Member. Genes: hypF (MAE_61640, B0JKD2)
  C-terminal L-cysteinyl-[HypE protein] + carbamoyl phosphate + ATP + H2O = C-terminal S-carboxamide-L-cysteinyl-[HypE protein] + AMP + phosphate + diphosphate + H(+) [RHEA:55636]
